AGORA2 Corynebacterium phoceense DSM 100570: Pyrimidine catabolism
Organism: Corynebacterium phoceense DSM 100570
8 reactions and 7 genes.

reaction | equation | compartment | EC | gene rule | PMID
ATP:2-deoxy-5-hydroxymethylcytidine-5-diphosphate phosphotransferase | 2-Deoxy-5-hydroxymethylcytidine-5-diphosphate + ATP <-> 2-Deoxy-5-hydroxymethylcytidine-5-triphosphate + ADP | cytosol | - | ndk [BN9444_RS12125] | -
dCTP aminohydrolase (dUMP-forming) | dCTP + 2 H2O -> dUMP + Ammonium + Diphosphate | cytosol | - | dcd [BN9444_RS01110] | -
5-Nucleotidase (dUMP) | dUMP + H2O -> Deoxyuridine + phosphate | cytosol | 3.1.3.5, 3.1.3.89 | (BN9444_RS01750 or BN9444_RS09365) or (BN9444_RS02390 or BN9444_RS06535) | -
DUTP Diphosphatase | dUTP + H2O -> dUMP + H+ + Diphosphate | cytosol | 3.6.1.-, 3.6.1.23, 3.6.1.9 | dut [BN9444_RS09635] or dut [BN9444_RS12705] | -
5-Nucleotidase (UMP) | H2O + UMP -> phosphate + Uridine | cytosol | 3.1.3.5 | (BN9444_RS01750 or BN9444_RS09365) or (BN9444_RS02390 or BN9444_RS06535) | -
5-Nucleotidase (dCMP) | dCMP + H2O -> Deoxycytidine + phosphate | cytosol | 3.1.3.5, 3.1.3.89 | (BN9444_RS09365 or BN9444_RS01750) or (BN9444_RS06535 or BN9444_RS02390) | -
5-Nucleotidase (CMP) | CMP + H2O -> Cytidine + phosphate | cytosol | 3.1.3.5, 3.1.3.91 | (BN9444_RS01750 or BN9444_RS09365) or (BN9444_RS02390 or BN9444_RS06535) | -
5-Nucleotidase (dTMP) | dTMP + H2O -> phosphate + Thymidine | cytosol | 3.1.3.35, 3.1.3.5, 3.1.3.89 | (BN9444_RS01750 or BN9444_RS09365) or (BN9444_RS06535 or BN9444_RS02390) | -

Genes: ndk, dcd, dut, BN9444_RS01750, BN9444_RS09365, BN9444_RS02390, BN9444_RS06535